Organism: Trochodendron aralioides
Source: MapMan bin assignment (PLAZA 5.0)

Genes assigned to this bin (2):
- TAR626G1002
- TAR633G1961

MapMan bin: Photosynthesis > photorespiration > phosphoglycolate phosphatase
Identifier: 1.3.1
Parent bin: Photosynthesis > photorespiration
